# Degradation of flavonoids - Brachybacterium halotolerans subsp. kimchii
KEGG pathway bhh00946
Organism: Brachybacterium halotolerans subsp. kimchii (Prokaryotes > Bacteria > Actinomycetota > Brachybacterium)
The steps and any description are KEGG's general ones. This genome's genes are matched to them by orthology.
Class: Metabolism > Biosynthesis of other secondary metabolites

Flavonoids are polyphenolic compounds with the C6-C3-C6 skeleton structure. Natural flavonoids, including their O-glycoside and C-glycoside forms, are synthesized as plant secondary metabolites and thus ubiquitously found in foods of plant origin. Because of the potential health benefits of dietary flavonoids, there has been much interest in characterizing the involvement of gut microbiome and identifying key metabolites and their interactions. For example, equol metabolized from soy products is known to have estrogenic activity.

Reactions:
Daidzin => Daidzein. Daidzin + H2O <=> Daidzein + beta-D-Glucose (R13051, EC 3.2.1.21). Catalysed by beta-glucosidase: Bra3105_08905; beta-glucosidase: Bra3105_08660.
Genistin => Genistein. Genistin + H2O <=> Genistein + beta-D-Glucose (R13052, EC 3.2.1.21). Catalysed by beta-glucosidase: Bra3105_08905; beta-glucosidase: Bra3105_08660.
Rutin => Isoquercitrin. Rutin + H2O <=> Isoquercitrin + beta-L-Rhamnose (R13063, EC 3.2.1.40). Catalysed by alpha-L-rhamnosidase: Bra3105_08990.
Isoquercitrin => Quercetin. Isoquercitrin + H2O <=> Quercetin + beta-D-Glucose (R13065, EC 3.2.1.21). Catalysed by beta-glucosidase: Bra3105_08905; beta-glucosidase: Bra3105_08660.
Naringin => Naringenin 7-O-beta-D-glucoside. Naringin + H2O <=> Naringenin 7-O-beta-D-glucoside + beta-L-Rhamnose (R13064, EC 3.2.1.40). Catalysed by alpha-L-rhamnosidase: Bra3105_08990.
Naringenin 7-O-beta-D-glucoside => Naringenin. Naringenin 7-O-beta-D-glucoside + H2O <=> Naringenin + beta-D-Glucose (R13081, EC 3.2.1.21). Catalysed by beta-glucosidase: Bra3105_08905; beta-glucosidase: Bra3105_08660.
